Riboflavin biosynthesis in Haloferax marisrubri

Class: Cofactor biosynthesis. Proteins placed by automatic annotation (unreviewed entries).

Sub-pathway: 2-hydroxy-3-oxobutyl phosphate from D-ribulose 5-phosphate
Step 1 of 1: 3,4-dihydroxy-2-butanone-4-phosphate synthase (EC 4.1.99.12). Genes: ribB (AUR65_002535, A0A2P4NU87)
  D-ribulose 5-phosphate = (2S)-2-hydroxy-3-oxobutyl phosphate + formate + H(+) [RHEA:18457]

Sub-pathway: riboflavin from 2-hydroxy-3-oxobutyl phosphate and 5-amino-6-(D-ribitylamino)uracil
Step 1 of 2: 6,7-dimethyl-8-ribityllumazine synthase (EC 2.5.1.78). Genes: ribH (AUR65_001100, A0A2P4NWR1)
  (2S)-2-hydroxy-3-oxobutyl phosphate + 5-amino-6-(D-ribitylamino)uracil = 6,7-dimethyl-8-(1-D-ribityl)lumazine + phosphate + 2 H2O + H(+) [RHEA:26152]

Not placed at a step:
Member: 2,5-diamino-6-(ribosylamino)-4(3H)-pyrimidinone 5'-phosphate reductase (EC 1.1.1.302). Genes: AUR65_013720 (A0A2P4NNR3)
  2,5-diamino-6-(1-D-ribitylamino)pyrimidin-4(3H)-one 5'-phosphate + NADP(+) = 2,5-diamino-6-(1-D-ribosylamino)pyrimidin-4(3H)-one 5'-phosphate + NADPH + H(+) [RHEA:27278]
  2,5-diamino-6-(1-D-ribitylamino)pyrimidin-4(3H)-one 5'-phosphate + NAD(+) = 2,5-diamino-6-(1-D-ribosylamino)pyrimidin-4(3H)-one 5'-phosphate + NADH + H(+) [RHEA:27274]
